One subsystem of AGORA2 Lactobacillus lindneri DSM 20690 JCM 11027, a genome-scale metabolic model of Lactobacillus lindneri DSM 20690 JCM 11027, version 2.01: 5 reactions and 3 genes.
Reactions are grouped by the subsystem they have in other AGORA2 strains.

- Dimethylallyl diphosphate + Isopentenyl diphosphate => Geranyl diphosphate + Diphosphate in the cytoplasm. Dimethylallyltranstransferase (EC 2.5.1.1), encoded by unknown gene and BHU33_RS01635 and unknown genes.
- Geranyl diphosphate + Isopentenyl diphosphate => Farnesyl diphosphate + Diphosphate in the cytoplasm. Geranyltranstransferase (EC 2.5.1.10), encoded by unknown gene and BHU33_RS01635 and unknown genes.
- Farnesyl diphosphate + Isopentenyl diphosphate => 2-trans,6-trans,10-trans-geranylgeranyl diphosphate(3-) + Diphosphate in the cytoplasm. Farnesyltranstransferase (EC 2.5.1.29), encoded by BHU33_RS00620.
- Farnesyl diphosphate + Isopentenyl diphosphate => Diphosphate + trans,trans,cis-Geranylgeranyl diphosphate in the cytoplasm. Farnesyltranstransferase (Trans, Trans, Cis-Geranylgeranyl Diphosphate-Generating) (EC 2.5.1.-), encoded by BHU33_RS02330.
- CoA + (R)-mevalonate + 2 NADP+ <=> 2 H+ + Hydroxymethylglutaryl-CoA + 2 NADPH in the cytoplasm. (R)-Mevalonate:NADP+ Oxidoreductase (Coa Acylating) (EC 1.1.1.34), no gene assigned.

Subsystem: Cholesterol metabolism